glutathione biosynthesis

Organism: Arabidopsis halleri
Source: AhalleriCyc enzyme list, placed on PMN pathways by enzyme name (computationally predicted pathway/genome database)

Steps:
1. L-glutamate + L-cysteine + ATP => γ-L-glutamyl-L-cysteine + ADP + phosphate + H+ (EC 6.3.2.2; GLUTCYSLIG-RXN)
   no enzyme is linked to this step in the database
2. glycine + γ-L-glutamyl-L-cysteine + ATP => glutathione + ADP + phosphate + H+ (EC 6.3.2.3; GLUTATHIONE-SYN-RXN)
   enzyme: glutathione synthetase, encoded by Ah6G30200

Genes (1): Ah6G30200

Identifier: GLUTATHIONESYN-PWY
Pathway class: Reductant Biosynthesis
Part of: γ-glutamyl cycle
Evidence in the reference record: experimental

Summary (from the reference record of this pathway):
General background: The tripeptide thiol glutathione (GSH; L-γ-glutamyl-L-cysteinylglycine) is ubiquitous in the vast majority of organisms. It is considered the most abundant low-molecular weight plant thiol reaching concentrations up to 2-3 mM in the cytoplasm [PMID 11489184]. In plants glutathione is linked to many processes, particularly to such involved in protection against a variety of environmental stresses [PMID 1530873]. Glutathione is an antioxidant that counteracts reactive oxygen species thus reducing oxidative stress. It is recognized as a major player in detoxifying xenobiotics [PMID 16665956] by forming less reactive or storage conjugates catalyzed by GHS S-transferases [PMID 15012285]. Glutathione has also been reported to detoxify air pollutants such as ozone and sulfur dioxide [PMID 16668420]. GHS is discussed as important storage form of reduced sulfur regulating inter-organ sulfur allocation and its biosynthesis seems to be coupled with the sulfate assimilation pathway (see sulfate reduction II (assimilatory)) [PMID 12481075]. Moreover, glutathione appears to act as signaling compound and its homeostasis is crucial for various pathways involved in cellular defense and sulfur metabolism [PMID 11997376]. Another main function of glutathione is to dispose supra-optimal concentrations of heavy metals such as cadmium that might affect enzyme functions and metabolic networks in plants. As a precursor for phytochelatin, the principal metal-binding agent in plants, glutathione is considered a vital component for the detoxification of heavy metals [PMID 16594069] [PMID 11402187]. About the pathway: The biosynthesis of glutathione is universally catalyzed in all organisms by two enzymes, glutamate-cysteine ligase [PMID 7937837] [PMID 15180996] regarded as the rate-limiting step of the pathway [PMID 1112810] and glutathione synthetase [PMID 8612643] [PMID 8914526] [PMID 15302873]. Those two steps comprise the conversion of L- glutamate, L-cysteine, glycine and 2 ATP to glutathione. The regulation of the plant enzymes is unlike those reported from other eucaryotes. For the glutamate-cysteine ligase a conformational change has been observed as means to modify enzyme activities in response to redox conditions. That differs from mammalian enzymes that regulate activity through a regulatory subunit of the enzyme [PMID 15180996].
